Pathway: Glutathione metabolism - Methylotenera versatilis
KEGG pathway meh00480
Organism: Methylotenera versatilis (Prokaryotes > Bacteria > Betaproteobacteria > Methylotenera)
Genes are placed on KEGG's reference pathway by orthology. The organism may not use every step.
Class: Metabolism > Metabolism of other amino acids

[Glutathione biosynthesis, glutamate => glutathione (module M00118, complete in this genome)]
(1) L-Glutamate => gamma-L-Glutamyl-L-cysteine. ATP + L-Glutamate + L-Cysteine <=> ADP + Orthophosphate + gamma-L-Glutamyl-L-cysteine (R00894, EC 6.3.2.2). Catalysed by glutamate---cysteine ligase: M301_2612.
(2) gamma-L-Glutamyl-L-cysteine => Glutathione. ATP + gamma-L-Glutamyl-L-cysteine + Glycine <=> ADP + Orthophosphate + Glutathione (R00497, EC 6.3.2.3). Catalysed by glutathione synthase: M301_2613.

[Further reactions]
  Glutathione => Glutathione disulfide. Hydrogen peroxide + 2 Glutathione <=> Glutathione disulfide + 2 H2O (R00274, EC 1.11.1.9). Catalysed by glutathione peroxidase: M301_1560.
  Cys-Gly => Glycine + L-Cysteine. Cys-Gly + H2O <=> L-Cysteine + Glycine (R00899, EC 3.4.11.1, 3.4.11.2). Catalysed by leucyl aminopeptidase: M301_0276, M301_0668; aminopeptidase N: M301_0450.
  RX + Glutathione => R-S-Glutathione. RX + Glutathione <=> Halide + R-S-Glutathione (R03522, EC 2.5.1.18). Catalysed by glutathione S-transferase: M301_1809, M301_2361.
  R-S-Cysteinylglycine => S-Substituted L-cysteine + Glycine. R-S-Cysteinylglycine + H2O <=> S-Substituted L-cysteine + Glycine (R04951, EC 3.4.11.1, 3.4.11.2). Catalysed by leucyl aminopeptidase: M301_0276, M301_0668; aminopeptidase N: M301_0450.
  NADP+ => NADPH. Isocitrate + NADP+ <=> 2-Oxoglutarate + CO2 + NADPH + H+ (R00267, EC 1.1.1.42). Catalysed by isocitrate dehydrogenase: M301_0605.
  NADP+ => NADPH. 6-Phospho-D-gluconate + NADP+ <=> D-Ribulose 5-phosphate + CO2 + NADPH + H+ (R01528, EC 1.1.1.44). Catalysed by 6-phosphogluconate dehydrogenase: M301_2666.
  NADP+ => NADPH. beta-D-Glucose 6-phosphate + NADP+ <=> D-Glucono-1,5-lactone 6-phosphate + NADPH + H+ (R02736, EC 1.1.1.363, 1.1.1.49). Catalysed by glucose-6-phosphate 1-dehydrogenase: M301_1112.
  Putrescine => Spermidine. S-Adenosylmethioninamine + Putrescine <=> 5'-Methylthioadenosine + Spermidine (R01920, EC 2.5.1.16). Catalysed by spermidine synthase: M301_1644.
  Cadaverine => Aminopropylcadaverine. S-Adenosylmethioninamine + Cadaverine <=> 5'-Methylthioadenosine + Aminopropylcadaverine (R08359, EC 2.5.1.16). Catalysed by spermidine synthase: M301_1644.

[Modules complete in this genome]
  Glutathione biosynthesis, glutamate => glutathione (M00118)
